Pathway: Pentose phosphate pathway - Streptomyces spinosirectus
KEGG pathway sspn00030
Organism: Streptomyces spinosirectus (Prokaryotes > Bacteria > Actinomycetota > Streptomyces)
The steps and any description are KEGG's general ones. This genome's genes are matched to them by orthology.
Class: Metabolism > Carbohydrate metabolism

[Pentose phosphate pathway (Pentose phosphate cycle) (module M00004, complete in this genome)]
Step 1: beta-D-Glucose 6-phosphate => D-Glucono-1,5-lactone 6-phosphate. beta-D-Glucose 6-phosphate + NADP+ <=> D-Glucono-1,5-lactone 6-phosphate + NADPH + H+ (R02736, EC 1.1.1.363, 1.1.1.49). Catalysed by glucose-6-phosphate 1-dehydrogenase: zwf (LXH13_10030), zwf (LXH13_32610). Alternatively: beta-D-Glucose 6-phosphate + NAD+ <=> D-Glucono-1,5-lactone 6-phosphate + NADH + H+ (R10907, EC 1.1.1.363). Catalysed by glucose-6-phosphate 1-dehydrogenase: zwf.
Step 2: D-Glucono-1,5-lactone 6-phosphate => 6-Phospho-D-gluconate. D-Glucono-1,5-lactone 6-phosphate + H2O <=> 6-Phospho-D-gluconate (R02035, EC 3.1.1.31). Catalysed by 6-phosphogluconolactonase: pgl (LXH13_10040); 6-phosphogluconolactonase: LXH13_35640, LXH13_38855.
Step 3: 6-Phospho-D-gluconate => D-Ribulose 5-phosphate. 6-Phospho-D-gluconate + NADP+ <=> D-Ribulose 5-phosphate + CO2 + NADPH + H+ (R01528, EC 1.1.1.44). Catalysed by 6-phosphogluconate dehydrogenase: gnd (LXH13_20565), gnd (LXH13_32595), gndA (LXH13_34245), gndA (LXH13_03430). Alternatively: 6-Phospho-D-gluconate + NAD+ <=> D-Ribulose 5-phosphate + CO2 + NADH + H+ (R10221, EC 1.1.1.343). Catalysed by 6-phosphogluconate dehydrogenase: gnd, gndA.
Step 4: D-Ribulose 5-phosphate <=> D-Xylulose 5-phosphate (R01529, EC 5.1.3.1). Catalysed by ribulose-phosphate 3-epimerase: rpe (LXH13_07250).
Step 5: From the product of step 3: D-Ribulose 5-phosphate <=> D-Ribose 5-phosphate. D-Ribose 5-phosphate <=> D-Ribulose 5-phosphate (R01056, EC 5.3.1.6). Catalysed by ribose 5-phosphate isomerase B: LXH13_14575, rpiB (LXH13_02845), LXH13_03725.
Step 6: D-Ribose 5-phosphate + D-Xylulose 5-phosphate <=> Sedoheptulose 7-phosphate + D-Glyceraldehyde 3-phosphate. Sedoheptulose 7-phosphate + D-Glyceraldehyde 3-phosphate <=> D-Ribose 5-phosphate + D-Xylulose 5-phosphate (R01641, EC 2.2.1.1). Catalysed by transketolase: tkt (LXH13_10020), LXH13_29700, LXH13_29705, LXH13_31830, tkt (LXH13_32620).
Step 7: Sedoheptulose 7-phosphate + D-Glyceraldehyde 3-phosphate <=> D-Erythrose 4-phosphate + D-Fructose 6-phosphate (R08575, EC 2.2.1.2). Catalysed by transaldolase: tal (LXH13_10025), tal (LXH13_32615), tal (LXH13_39340).
Step 8: D-Erythrose 4-phosphate + D-Xylulose 5-phosphate <=> D-Fructose 6-phosphate + D-Glyceraldehyde 3-phosphate. D-Fructose 6-phosphate + D-Glyceraldehyde 3-phosphate <=> D-Erythrose 4-phosphate + D-Xylulose 5-phosphate (R01067, EC 2.2.1.1). Catalysed by transketolase: tkt, LXH13_29700, LXH13_29705, LXH13_31830.
Step 9: D-Fructose 6-phosphate <=> alpha-D-Glucose 6-phosphate. alpha-D-Glucose 6-phosphate <=> D-Fructose 6-phosphate (R13199, EC 5.3.1.9). Catalysed by glucose-6-phosphate isomerase: pgi (LXH13_10090), pgi (LXH13_32600).
Step 10: alpha-D-Glucose 6-phosphate <=> beta-D-Glucose 6-phosphate (R02739, EC 5.3.1.9). Catalysed by glucose-6-phosphate isomerase: pgi.

[Formaldehyde assimilation, ribulose monophosphate pathway (module M00345, partly present)]
Step 1: D-Ribulose 5-phosphate + Formaldehyde <=> D-arabino-Hex-3-ulose 6-phosphate. Reaction R05338. No gene is listed for this step.
Step 2: D-arabino-Hex-3-ulose 6-phosphate <=> D-Fructose 6-phosphate. Reaction R05339. No gene is listed for this step.
Step 3: D-Fructose 6-phosphate => D-Fructose 1,6-bisphosphate. ATP + D-Fructose 6-phosphate <=> ADP + D-Fructose 1,6-bisphosphate (R00756, EC 2.7.1.11). Catalysed by ATP-dependent phosphofructokinase / diphosphate-dependent phosphofructokinase: LXH13_11155, LXH13_27385, LXH13_36765, LXH13_05520.
Step 4: D-Fructose 1,6-bisphosphate <=> D-Glyceraldehyde 3-phosphate. D-Fructose 1,6-bisphosphate <=> Glycerone phosphate + D-Glyceraldehyde 3-phosphate (R01068, EC 4.1.2.13). Catalysed by fructose-bisphosphate aldolase, class II: fbaA (LXH13_19720), LXH13_03745.

[Further reactions]
  2-Dehydro-3-deoxy-6-phospho-D-gluconate <=> D-Glyceraldehyde 3-phosphate + Pyruvate (R05605, EC 4.1.2.14). Catalysed by 2-dehydro-3-deoxyphosphogluconate aldolase / (4S)-4-hydroxy-2-oxoglutarate aldolase: eda (LXH13_12380), LXH13_05315.
  D-Ribose 5-phosphate <=> 5-Phospho-alpha-D-ribose 1-diphosphate. ATP + D-Ribose 5-phosphate <=> AMP + 5-Phospho-alpha-D-ribose 1-diphosphate (R01049, EC 2.7.6.1). Catalysed by ribose-phosphate pyrophosphokinase: LXH13_24075, LXH13_35775.
  2-Dehydro-3-deoxy-D-gluconate => 2-Dehydro-3-deoxy-6-phospho-D-gluconate. ATP + 2-Dehydro-3-deoxy-D-gluconate <=> ADP + 2-Dehydro-3-deoxy-6-phospho-D-gluconate (R01541, EC 2.7.1.45). Catalysed by 2-dehydro-3-deoxygluconokinase: LXH13_15880, LXH13_05305.
  D-Fructose 6-phosphate <=> D-Fructose 1,6-bisphosphate. Diphosphate + D-Fructose 6-phosphate <=> Orthophosphate + D-Fructose 1,6-bisphosphate (R00764, EC 2.7.1.90). Catalysed by ATP-dependent phosphofructokinase / diphosphate-dependent phosphofructokinase: LXH13_11155, LXH13_27385, LXH13_36765, LXH13_05520.
  D-Fructose 1,6-bisphosphate => D-Fructose 6-phosphate. D-Fructose 1,6-bisphosphate + H2O <=> D-Fructose 6-phosphate + Orthophosphate (R00762, EC 3.1.3.11). Catalysed by fructose-1,6-bisphosphatase II: glpX (LXH13_25700).
  alpha-D-Glucose 6-phosphate <=> beta-D-Fructose 6-phosphate (R02740, EC 5.3.1.9). Catalysed by glucose-6-phosphate isomerase: pgi.
  D-Gluconic acid => 6-Phospho-D-gluconate. ATP + D-Gluconic acid <=> ADP + 6-Phospho-D-gluconate (R01737, EC 2.7.1.12). Catalysed by gluconokinase: LXH13_08530.
  D-Ribose <=> D-Ribose 5-phosphate. ATP + D-Ribose <=> ADP + D-Ribose 5-phosphate (R01051, EC 2.7.1.15). Catalysed by ribokinase: LXH13_15300.
  alpha-D-Ribose 1-phosphate <=> D-Ribose 5-phosphate (R01057, EC 5.4.2.2). Catalysed by phosphoglucomutase: pgm (LXH13_36695).
  2-Deoxy-D-ribose 5-phosphate <=> D-Glyceraldehyde 3-phosphate. 2-Deoxy-D-ribose 5-phosphate <=> D-Glyceraldehyde 3-phosphate + Acetaldehyde (R01066, EC 4.1.2.4). Catalysed by deoxyribose-phosphate aldolase: deoC (LXH13_16245).
  Deoxyribose <=> 2-Deoxy-D-ribose 5-phosphate. 2-Deoxy-D-ribose 5-phosphate + ADP <=> Deoxyribose + ATP (R02750, EC 2.7.1.15). Catalysed by ribokinase: LXH13_15300.

[Modules complete in this genome]
  Pentose phosphate pathway (Pentose phosphate cycle) (M00004)
  PRPP biosynthesis, ribose-5P => PRPP (M00005)
  Pentose phosphate pathway, oxidative phase, glucose-6P => ribulose-5P (M00006)
  Pentose phosphate pathway, non-oxidative phase, fructose-6P => ribose-5P (M00007)
